Pathway: Type I diabetes mellitus - Mesocricetus auratus (golden hamster)
KEGG pathway maua04940
Organism: Mesocricetus auratus (golden hamster) (Eukaryotes > Animals > Mammals > Rodents)
The steps and any description are KEGG's general ones. This genome's genes are matched to them by orthology.
Class: Human Diseases > Endocrine and metabolic disease

Type I diabetes mellitus is a disease that results from autoimmune destruction of the insulin-producing beta-cells. Certain beta-cell proteins act as autoantigens after being processed by antigen-presenting cell (APC), such as macrophages and dendritic cells, and presented in a complex with MHC-II molecules on the surface of the APC. Then immunogenic signals from APC activate CD4+ T cells, predominantly of the Th1 subset. Antigen-activated Th1 cells produce IL-2 and IFNgamma. They activate macrophages and cytotoxic CD8+ T cells, and these effector cells may kill islet beta-cells by one or both of two types of mechanisms: (1) direct interactions of antigen-specific cytotoxic T cells with a beta-cell autoantigen-MHC-I complex on the beta-cell, and (2) non-specific inflammatory mediators, such as free radicals/oxidants and cytokines (IL-1, TNFalpha, TNFbeta, IFNgamma). Type I diabetes is a polygenic disease. One of the principle determining genetic factors in diabetes incidence is the inheritance of mutant MHC-II alleles. Another plausible candidate gene is the insulin gene.

Interactions and regulation (reference wiring, genes placed by orthology)
Cd80/Cd86 activates Cd28.
Faslg activates Fas.

Genes
Cpe (101837704): carboxypeptidase E [K01294; EC 3.4.17.10]
101844297: granzyme B [K01353; EC 3.4.21.79]
101844567: granzyme C-like [K01353; EC 3.4.21.79]
Gad2 (101835971): glutamate decarboxylase 2 [K01580; EC 4.1.1.15]
Gad1 (101841851): glutamate decarboxylase 1 [K01580; EC 4.1.1.15]
Tnf (101843732): tumor necrosis factor [K03156]
Hspd1 (101844216): 60 kDa heat shock protein, mitochondrial [K04077; EC 5.6.1.7]
106021236: 60 kDa heat shock protein, mitochondrial-like [K04077; EC 5.6.1.7]
121137093: LOW QUALITY PROTEIN: 60 kDa heat shock protein, mitochondrial-like [K04077; EC 5.6.1.7]
Il1a (101838741): interleukin-1 alpha [K04383]
Faslg (101843397): tumor necrosis factor ligand superfamily member 6 isoform X1 [K04389]
Fas (101823945): tumor necrosis factor receptor superfamily member 6 isoform X1 [K04390]
Il1b (101839008): interleukin-1 beta [K04519]
Ins (101823595): insulin [K04526]
Ifng (101825431): interferon gamma precursor [K04687]
Il12a (101844248): interleukin-12 subunit alpha precursor [K05406]
Cd80 (101841978): T-lymphocyte activation antigen CD80 precursor [K05412]
Cd86 (101837327): T-lymphocyte activation antigen CD86 precursor [K05413]
Il12b (101843678): interleukin-12 subunit beta precursor [K05425]
Il2 (101835410): interleukin-2 precursor [K05429]
Lta (101843451): lymphotoxin-alpha [K05468]
Cd28 (101842150): T-cell-specific surface glycoprotein CD28 [K06470]
101822540: HLA class I histocompatibility antigen, A alpha chain-like [K06751]
101822814: saoe class I histocompatibility antigen, C alpha chain isoform X1 [K06751]
101823249: H-2 class I histocompatibility antigen, Q10 alpha chain isoform X1 [K06751]
101826335: saoe class I histocompatibility antigen, A alpha chain [K06751]
101827117: saoe class I histocompatibility antigen, C alpha chain-like [K06751]
101827385: class I histocompatibility antigen, Gogo-A*0501 alpha chain-like [K06751]
101827397: patr class I histocompatibility antigen, A-126 alpha chain-like [K06751]
101829498: HLA class I histocompatibility antigen, alpha chain F [K06751]
101829769: saoe class I histocompatibility antigen, C alpha chain [K06751]
101830304: H-2 class I histocompatibility antigen, alpha chain-like [K06751]
101830573: H-2 class I histocompatibility antigen, Q10 alpha chain-like isoform X1 [K06751]
101831377: H-2 class I histocompatibility antigen, Q10 alpha chain isoform X1 [K06751]
101831640: patr class I histocompatibility antigen, A-2 alpha chain-like isoform X3 [K06751]
101831914: H-2 class I histocompatibility antigen, alpha chain-like isoform X1 [K06751]
101832429: LOW QUALITY PROTEIN: H-2 class I histocompatibility antigen, Q9 alpha chain [K06751]
101832695: H-2 class I histocompatibility antigen, D-37 alpha chain isoform X1 [K06751]
101835748: H-2 class I histocompatibility antigen, D-K alpha chain-like isoform X1 [K06751]
101836270: H-2 class I histocompatibility antigen, Q10 alpha chain-like [K06751]
101837025: H-2 class I histocompatibility antigen, Q10 alpha chain-like isoform X1 [K06751]
106020750: patr class I histocompatibility antigen, CH28 alpha chain-like [K06751]
106022645: H-2 class I histocompatibility antigen, D-P alpha chain-like [K06751]
106022689: H-2 class I histocompatibility antigen, Q10 alpha chain isoform X1 [K06751]
106023121: H-2 class I histocompatibility antigen, Q10 alpha chain-like isoform X1 [K06751]
110343676: H-2 class I histocompatibility antigen, L-D alpha chain-like [K06751]
121132772: H-2 class I histocompatibility antigen, Q10 alpha chain-like isoform X1 [K06751]
121134233: class I histocompatibility antigen, Gogo-OKO alpha chain-like [K06751]
121134329: H-2 class I histocompatibility antigen, Q10 alpha chain-like isoform X1 [K06751]
121134364: patr class I histocompatibility antigen, A-2 alpha chain-like [K06751]
121134365: class I histocompatibility antigen, Gogo-B*0101 alpha chain-like [K06751]
121134366: class I histocompatibility antigen, B alpha chain-like [K06751]
121134367: patr class I histocompatibility antigen, A-126 alpha chain-like [K06751]
121134368: class I histocompatibility antigen, Gogo-A*0101 alpha chain-like [K06751]
121134370: class I histocompatibility antigen, Gogo-A*0501 alpha chain-like [K06751]
121134375: H-2 class I histocompatibility antigen, D-D alpha chain-like [K06751]
121138056: patr class I histocompatibility antigen, A-126 alpha chain-like [K06751]
121138057: class I histocompatibility antigen, Gogo-A*0101 alpha chain-like [K06751]
121138192: patr class I histocompatibility antigen, A-126 alpha chain-like [K06751]
121138339: RT1 class I histocompatibility antigen, AA alpha chain-like [K06751]
121138458: H-2 class I histocompatibility antigen, alpha chain-like [K06751]
121138587: H-2 class I histocompatibility antigen, alpha chain-like [K06751]
101822444: RLA class II histocompatibility antigen, DP alpha-1 chain [K06752]
101822719: HLA class II histocompatibility antigen, DP beta 1 chain isoform X1 [K06752]
101828355: H-2 class II histocompatibility antigen, E-U alpha chain [K06752]
101829780: H-2 class II histocompatibility antigen, I-E beta chain-like [K06752]
101833734: H-2 class II histocompatibility antigen, I-E beta chain-like [K06752]
101834602: H-2 class II histocompatibility antigen, A-U alpha chain [K06752]
101834868: rano class II histocompatibility antigen, A beta chain [K06752]
101837127: HLA class II histocompatibility antigen, DO alpha chain isoform X1 [K06752]
101843733: H-2 class II histocompatibility antigen, E-D beta chain-like [K06752]
101844256: HLA class II histocompatibility antigen, DO beta chain [K06752]
101844521: class II histocompatibility antigen, M beta 1 chain [K06752]
101844787: class II histocompatibility antigen, M alpha chain [K06752]
110339725: H-2 class II histocompatibility antigen, E-D beta chain-like [K06752]
110339871: H-2 class II histocompatibility antigen, E-S beta chain-like [K06752]
Ptprn (101830232): receptor-type tyrosine-protein phosphatase-like N isoform X1 [K07817; EC 3.1.3.48]
Ptprn2 (101843979): LOW QUALITY PROTEIN: receptor-type tyrosine-protein phosphatase N2 [K07817; EC 3.1.3.48]
Prf1 (101843212): perforin 1 [K07818]
Ica1 (101834309): islet cell auto antigen 1 [K19863]
